Acetyl-CoA biosynthesis in Staphylococcus argensis

Class: Metabolic intermediate biosynthesis. Proteins placed by automatic annotation (unreviewed entries).

Sub-pathway: acetyl-CoA from acetate
Step 1 of 2: acetate kinase (EC 2.7.2.1). Genes: ackA (CD039_05535, A0A2K4FFZ0)
  acetate + ATP = acetyl phosphate + ADP [RHEA:11352]
Step 2 of 2: phosphate acetyltransferase (EC 2.3.1.8). Genes: pta (CD039_00520, A0A2K4FEC3)
  acetyl-CoA + phosphate = acetyl phosphate + CoA [RHEA:19521]

Not placed at a step:
Other members. Genes: CD039_09325 (A0A2K4FAB5)
